A KEGG organism pathway
Organism: Fulvivirga lutea (Prokaryotes > Bacteria > Bacteroidota > Fulvivirga)
Derived from the reference map by orthology, which does not show that the pathway is active here.

[Reaction sequence 1]
1) Acetyl-[acyl-carrier protein] + Malonyl-[acyl-carrier protein] => Acetoacetyl-[acp]. Acetyl-[acyl-carrier protein] + Malonyl-[acyl-carrier protein] <=> Acetoacetyl-[acp] + CO2 + Acyl-carrier protein (R04355, EC 2.3.1.179). Catalysed by 3-oxoacyl-[acyl-carrier-protein] synthase II: fabF (JR347_02755), fabF (JR347_15290).
2) Acetoacetyl-[acp] <=> (3R)-3-Hydroxybutanoyl-[acyl-carrier protein]. (3R)-3-Hydroxybutanoyl-[acyl-carrier protein] + NADP+ <=> Acetoacetyl-[acp] + NADPH + H+ (R04533, EC 1.1.1.100). Catalysed by 3-oxoacyl-[acyl-carrier protein] reductase: JR347_00140, fabG (JR347_05585), JR347_13340.
3) (3R)-3-Hydroxybutanoyl-[acyl-carrier protein] <=> But-2-enoyl-[acyl-carrier protein]. (3R)-3-Hydroxybutanoyl-[acyl-carrier protein] <=> But-2-enoyl-[acyl-carrier protein] + H2O (R04428, EC 4.2.1.59). Catalysed by UDP-3-O-[3-hydroxymyristoyl] N-acetylglucosamine deacetylase / 3-hydroxyacyl-[acyl-carrier-protein] dehydratase: JR347_08420.
4) But-2-enoyl-[acyl-carrier protein] <=> Butyryl-[acp]. Butyryl-[acp] + NAD+ <=> But-2-enoyl-[acyl-carrier protein] + NADH + H+ (R04429, EC 1.3.1.9). Catalysed by enoyl-[acyl-carrier protein] reductase I: JR347_09925; enoyl-[acyl-carrier protein] reductase II: JR347_02690. Alternatively: Butyryl-[acp] + NADP+ <=> But-2-enoyl-[acyl-carrier protein] + NADPH + H+ (R04430, EC 1.3.1.10). Catalysed by enoyl-[acyl-carrier protein] reductase I: JR347_09925.
5) Butyryl-[acp] + Malonyl-[acyl-carrier protein] => 3-Oxohexanoyl-[acp]. Butyryl-[acp] + Malonyl-[acyl-carrier protein] <=> 3-Oxohexanoyl-[acp] + CO2 + Acyl-carrier protein (R04952, EC 2.3.1.179). Catalysed by 3-oxoacyl-[acyl-carrier-protein] synthase II: fabF.
6) 3-Oxohexanoyl-[acp] <=> (3R)-3-Hydroxyhexanoyl-[acyl-carrier protein]. (3R)-3-Hydroxyhexanoyl-[acyl-carrier protein] + NADP+ <=> 3-Oxohexanoyl-[acp] + NADPH + H+ (R04953, EC 1.1.1.100). Catalysed by 3-oxoacyl-[acyl-carrier protein] reductase: JR347_00140, fabG, JR347_13340.
7) (3R)-3-Hydroxyhexanoyl-[acyl-carrier protein] <=> trans-Hex-2-enoyl-[acp]. (3R)-3-Hydroxyhexanoyl-[acyl-carrier protein] <=> trans-Hex-2-enoyl-[acp] + H2O (R04954, EC 4.2.1.59). Catalysed by UDP-3-O-[3-hydroxymyristoyl] N-acetylglucosamine deacetylase / 3-hydroxyacyl-[acyl-carrier-protein] dehydratase: JR347_08420.
8) trans-Hex-2-enoyl-[acp] <=> Hexanoyl-[acp]. Hexanoyl-[acp] + NAD+ <=> trans-Hex-2-enoyl-[acp] + NADH + H+ (R04955, EC 1.3.1.9). Catalysed by enoyl-[acyl-carrier protein] reductase I: JR347_09925; enoyl-[acyl-carrier protein] reductase II: JR347_02690. Alternatively: Hexanoyl-[acp] + NADP+ <=> trans-Hex-2-enoyl-[acp] + NADPH + H+ (R04956, EC 1.3.1.10). Catalysed by enoyl-[acyl-carrier protein] reductase I: JR347_09925.
9) Hexanoyl-[acp] + Malonyl-[acyl-carrier protein] => 3-Oxooctanoyl-[acp]. Hexanoyl-[acp] + Malonyl-[acyl-carrier protein] <=> 3-Oxooctanoyl-[acp] + CO2 + Acyl-carrier protein (R04957, EC 2.3.1.179). Catalysed by 3-oxoacyl-[acyl-carrier-protein] synthase II: fabF.
10) 3-Oxooctanoyl-[acp] <=> (3R)-3-Hydroxyoctanoyl-[acyl-carrier protein]. (3R)-3-Hydroxyoctanoyl-[acyl-carrier protein] + NADP+ <=> 3-Oxooctanoyl-[acp] + NADPH + H+ (R04536, EC 1.1.1.100). Catalysed by 3-oxoacyl-[acyl-carrier protein] reductase: JR347_00140, fabG, JR347_13340.
11) (3R)-3-Hydroxyoctanoyl-[acyl-carrier protein] <=> trans-Oct-2-enoyl-[acp]. (3R)-3-Hydroxyoctanoyl-[acyl-carrier protein] <=> trans-Oct-2-enoyl-[acp] + H2O (R04537, EC 4.2.1.59). Catalysed by UDP-3-O-[3-hydroxymyristoyl] N-acetylglucosamine deacetylase / 3-hydroxyacyl-[acyl-carrier-protein] dehydratase: JR347_08420.
12) trans-Oct-2-enoyl-[acp] <=> Octanoyl-[acp]. Octanoyl-[acp] + NAD+ <=> trans-Oct-2-enoyl-[acp] + NADH + H+ (R04958, EC 1.3.1.9). Catalysed by enoyl-[acyl-carrier protein] reductase I: JR347_09925; enoyl-[acyl-carrier protein] reductase II: JR347_02690. Alternatively: Octanoyl-[acp] + NADP+ <=> trans-Oct-2-enoyl-[acp] + NADPH + H+ (R04959, EC 1.3.1.10). Catalysed by enoyl-[acyl-carrier protein] reductase I: JR347_09925.
13) Octanoyl-[acp] + Malonyl-[acyl-carrier protein] => 3-Oxodecanoyl-[acp]. Octanoyl-[acp] + Malonyl-[acyl-carrier protein] <=> 3-Oxodecanoyl-[acp] + CO2 + Acyl-carrier protein (R04960, EC 2.3.1.179). Catalysed by 3-oxoacyl-[acyl-carrier-protein] synthase II: fabF.
14) 3-Oxodecanoyl-[acp] <=> (3R)-3-Hydroxydecanoyl-[acyl-carrier protein]. (3R)-3-Hydroxydecanoyl-[acyl-carrier protein] + NADP+ <=> 3-Oxodecanoyl-[acp] + NADPH (R04534, EC 1.1.1.100). Catalysed by 3-oxoacyl-[acyl-carrier protein] reductase: JR347_00140, fabG, JR347_13340.
15) (3R)-3-Hydroxydecanoyl-[acyl-carrier protein] <=> trans-Dec-2-enoyl-[acp]. (3R)-3-Hydroxydecanoyl-[acyl-carrier protein] <=> trans-Dec-2-enoyl-[acp] + H2O (R04535, EC 4.2.1.59). Catalysed by UDP-3-O-[3-hydroxymyristoyl] N-acetylglucosamine deacetylase / 3-hydroxyacyl-[acyl-carrier-protein] dehydratase: JR347_08420.
16) trans-Dec-2-enoyl-[acp] <=> Decanoyl-[acp]. Decanoyl-[acp] + NAD+ <=> trans-Dec-2-enoyl-[acp] + NADH + H+ (R04961, EC 1.3.1.9). Catalysed by enoyl-[acyl-carrier protein] reductase I: JR347_09925; enoyl-[acyl-carrier protein] reductase II: JR347_02690. Alternatively: Decanoyl-[acp] + NADP+ <=> trans-Dec-2-enoyl-[acp] + NADPH + H+ (R04962, EC 1.3.1.10). Catalysed by enoyl-[acyl-carrier protein] reductase I: JR347_09925.
17) Decanoyl-[acp] + Malonyl-[acyl-carrier protein] => 3-Oxododecanoyl-[acp]. Decanoyl-[acp] + Malonyl-[acyl-carrier protein] <=> 3-Oxododecanoyl-[acp] + CO2 + Acyl-carrier protein (R04963, EC 2.3.1.179). Catalysed by 3-oxoacyl-[acyl-carrier-protein] synthase II: fabF.
18) 3-Oxododecanoyl-[acp] <=> (3R)-3-Hydroxydodecanoyl-[acyl-carrier protein]. (3R)-3-Hydroxydodecanoyl-[acyl-carrier protein] + NADP+ <=> 3-Oxododecanoyl-[acp] + NADPH + H+ (R04964, EC 1.1.1.100). Catalysed by 3-oxoacyl-[acyl-carrier protein] reductase: JR347_00140, fabG, JR347_13340.
19) (3R)-3-Hydroxydodecanoyl-[acyl-carrier protein] <=> trans-Dodec-2-enoyl-[acp]. (3R)-3-Hydroxydodecanoyl-[acyl-carrier protein] <=> trans-Dodec-2-enoyl-[acp] + H2O (R04965, EC 4.2.1.59). Catalysed by UDP-3-O-[3-hydroxymyristoyl] N-acetylglucosamine deacetylase / 3-hydroxyacyl-[acyl-carrier-protein] dehydratase: JR347_08420.
20) trans-Dodec-2-enoyl-[acp] <=> Dodecanoyl-[acyl-carrier protein]. Dodecanoyl-[acyl-carrier protein] + NAD+ <=> trans-Dodec-2-enoyl-[acp] + NADH + H+ (R04724, EC 1.3.1.9). Catalysed by enoyl-[acyl-carrier protein] reductase I: JR347_09925; enoyl-[acyl-carrier protein] reductase II: JR347_02690. Alternatively: Dodecanoyl-[acyl-carrier protein] + NADP+ <=> trans-Dodec-2-enoyl-[acp] + NADPH + H+ (R04725, EC 1.3.1.10). Catalysed by enoyl-[acyl-carrier protein] reductase I: JR347_09925.
21) Dodecanoyl-[acyl-carrier protein] + Malonyl-[acyl-carrier protein] => 3-Oxotetradecanoyl-[acp]. Dodecanoyl-[acyl-carrier protein] + Malonyl-[acyl-carrier protein] <=> 3-Oxotetradecanoyl-[acp] + CO2 + Acyl-carrier protein (R04726, EC 2.3.1.179). Catalysed by 3-oxoacyl-[acyl-carrier-protein] synthase II: fabF.
22) 3-Oxotetradecanoyl-[acp] <=> (3R)-3-Hydroxytetradecanoyl-[acyl-carrier protein]. (3R)-3-Hydroxytetradecanoyl-[acyl-carrier protein] + NADP+ <=> 3-Oxotetradecanoyl-[acp] + NADPH + H+ (R04566, EC 1.1.1.100). Catalysed by 3-oxoacyl-[acyl-carrier protein] reductase: JR347_00140, fabG, JR347_13340.
23) (3R)-3-Hydroxytetradecanoyl-[acyl-carrier protein] <=> trans-Tetradec-2-enoyl-[acp]. (3R)-3-Hydroxytetradecanoyl-[acyl-carrier protein] <=> trans-Tetradec-2-enoyl-[acp] + H2O (R04568, EC 4.2.1.59). Catalysed by UDP-3-O-[3-hydroxymyristoyl] N-acetylglucosamine deacetylase / 3-hydroxyacyl-[acyl-carrier-protein] dehydratase: JR347_08420.
24) trans-Tetradec-2-enoyl-[acp] <=> Tetradecanoyl-[acp]. Tetradecanoyl-[acp] + NAD+ <=> trans-Tetradec-2-enoyl-[acp] + NADH + H+ (R04966, EC 1.3.1.9). Catalysed by enoyl-[acyl-carrier protein] reductase I: JR347_09925; enoyl-[acyl-carrier protein] reductase II: JR347_02690. Alternatively: Tetradecanoyl-[acp] + NADP+ <=> trans-Tetradec-2-enoyl-[acp] + NADPH + H+ (R04967, EC 1.3.1.10). Catalysed by enoyl-[acyl-carrier protein] reductase I: JR347_09925.
25) Tetradecanoyl-[acp] + Malonyl-[acyl-carrier protein] => 3-Oxohexadecanoyl-[acp]. Tetradecanoyl-[acp] + Malonyl-[acyl-carrier protein] <=> 3-Oxohexadecanoyl-[acp] + CO2 + Acyl-carrier protein (R04968, EC 2.3.1.179). Catalysed by 3-oxoacyl-[acyl-carrier-protein] synthase II: fabF.
26) 3-Oxohexadecanoyl-[acp] <=> (3R)-3-Hydroxypalmitoyl-[acyl-carrier protein]. (3R)-3-Hydroxypalmitoyl-[acyl-carrier protein] + NADP+ <=> 3-Oxohexadecanoyl-[acp] + NADPH + H+ (R04543, EC 1.1.1.100). Catalysed by 3-oxoacyl-[acyl-carrier protein] reductase: JR347_00140, fabG, JR347_13340.
27) (3R)-3-Hydroxypalmitoyl-[acyl-carrier protein] <=> trans-Hexadec-2-enoyl-[acp]. (3R)-3-Hydroxypalmitoyl-[acyl-carrier protein] <=> trans-Hexadec-2-enoyl-[acp] + H2O (R04544, EC 4.2.1.59). Catalysed by UDP-3-O-[3-hydroxymyristoyl] N-acetylglucosamine deacetylase / 3-hydroxyacyl-[acyl-carrier-protein] dehydratase: JR347_08420.
28) trans-Hexadec-2-enoyl-[acp] <=> Hexadecanoyl-[acp]. Hexadecanoyl-[acp] + NAD+ <=> trans-Hexadec-2-enoyl-[acp] + NADH + H+ (R04969, EC 1.3.1.9). Catalysed by enoyl-[acyl-carrier protein] reductase I: JR347_09925; enoyl-[acyl-carrier protein] reductase II: JR347_02690. Alternatively: Hexadecanoyl-[acp] + NADP+ <=> trans-Hexadec-2-enoyl-[acp] + NADPH + H+ (R04970, EC 1.3.1.10). Catalysed by enoyl-[acyl-carrier protein] reductase I: JR347_09925.

[Reaction sequence 2 (genes listed for only part of it)]
1) Acetyl-CoA <=> Malonyl-CoA. ATP + Acetyl-CoA + HCO3- <=> ADP + Orthophosphate + Malonyl-CoA (R00742, EC 6.4.1.2). Catalysed by acetyl-CoA carboxylase, biotin carboxylase subunit: accC (JR347_15555); acetyl-CoA carboxylase carboxyl transferase subunit alpha: JR347_12380; acetyl-CoA carboxylase carboxyl transferase subunit beta: JR347_05465; acetyl-CoA carboxylase biotin carboxyl carrier protein: accB (JR347_15550).
2) Malonyl-CoA => Malonyl-[acyl-carrier protein]. Malonyl-CoA + Acyl-carrier protein <=> CoA + Malonyl-[acyl-carrier protein] (R01626, EC 2.3.1.39). Catalysed by [acyl-carrier-protein] S-malonyltransferase: fabD (JR347_15450).
3) From the substrate of step 1: Acetyl-CoA => Acetyl-[acyl-carrier protein]. Reaction R01624. No gene is listed for this step.
4) Acetyl-[acyl-carrier protein] + Malonyl-[acyl-carrier protein] => Acetoacetyl-[acp]. Reaction R04355 (fabF), as in step 1 of reaction sequence 1.
Alternative to steps 3-4: Acetyl-CoA + Malonyl-[acyl-carrier protein] => Acetoacetyl-[acp]. Acetyl-CoA + Malonyl-[acyl-carrier protein] <=> Acetoacetyl-[acp] + CoA + CO2 (R10707, EC 2.3.1.180). Catalysed by 3-oxoacyl-[acyl-carrier-protein] synthase III: JR347_07265, JR347_10445, JR347_15540.

[Further reactions]
Hexadecanoic acid => Palmitoyl-CoA. ATP + Hexadecanoic acid + CoA <=> AMP + Palmitoyl-CoA + Diphosphate (R01280, EC 6.2.1.3). Catalysed by long-chain-fatty-acid---CoA ligase: JR347_03395, JR347_11465.
Acyl-[acyl-carrier protein] + Malonyl-[acyl-carrier protein] => 3-Oxoacyl-[acyl-carrier protein]. Acyl-[acyl-carrier protein] + Malonyl-[acyl-carrier protein] <=> 3-Oxoacyl-[acyl-carrier protein] + CO2 + Acyl-carrier protein (R02768, EC 2.3.1.179). Catalysed by 3-oxoacyl-[acyl-carrier-protein] synthase II: fabF.
3-Oxoacyl-[acyl-carrier protein] <=> (3R)-3-Hydroxyacyl-[acyl-carrier protein]. (3R)-3-Hydroxyacyl-[acyl-carrier protein] + NADP+ <=> 3-Oxoacyl-[acyl-carrier protein] + NADPH + H+ (R02767, EC 1.1.1.100). Catalysed by 3-oxoacyl-[acyl-carrier protein] reductase: JR347_00140, fabG, JR347_13340.
(3R)-3-Hydroxyacyl-[acyl-carrier protein] <=> trans-2,3-Dehydroacyl-[acyl-carrier protein]. (3R)-3-Hydroxyacyl-[acyl-carrier protein] <=> trans-2,3-Dehydroacyl-[acyl-carrier protein] + H2O (R10208, EC 4.2.1.59). Catalysed by UDP-3-O-[3-hydroxymyristoyl] N-acetylglucosamine deacetylase / 3-hydroxyacyl-[acyl-carrier-protein] dehydratase: JR347_08420.
trans-2,3-Dehydroacyl-[acyl-carrier protein] <=> Acyl-[acyl-carrier protein]. Acyl-[acyl-carrier protein] + NAD+ <=> trans-2,3-Dehydroacyl-[acyl-carrier protein] + NADH + H+ (R01403, EC 1.3.1.9). Catalysed by enoyl-[acyl-carrier protein] reductase I: JR347_09925; enoyl-[acyl-carrier protein] reductase II: JR347_02690.
trans-2,3-Dehydroacyl-[acyl-carrier protein] <=> Acyl-[acyl-carrier protein]. Acyl-[acyl-carrier protein] + NADP+ <=> trans-2,3-Dehydroacyl-[acyl-carrier protein] + NADPH + H+ (R01404, EC 1.3.1.10). Catalysed by enoyl-[acyl-carrier protein] reductase I: JR347_09925.
Hexadecanoyl-[acp] + Malonyl-[acyl-carrier protein] => 3-Oxostearoyl-[acp]. Hexadecanoyl-[acp] + Malonyl-[acyl-carrier protein] <=> 3-Oxostearoyl-[acp] + Acyl-carrier protein + CO2 (R07762, EC 2.3.1.179). Catalysed by 3-oxoacyl-[acyl-carrier-protein] synthase II: fabF.
3-Oxostearoyl-[acp] <=> (3R)-3-Hydroxyoctadecanoyl-[acyl-carrier protein]. 3-Oxostearoyl-[acp] + NADPH + H+ <=> (3R)-3-Hydroxyoctadecanoyl-[acyl-carrier protein] + NADP+ (R07763, EC 1.1.1.100). Catalysed by 3-oxoacyl-[acyl-carrier protein] reductase: JR347_00140, fabG, JR347_13340.
(2E)-Octadecenoyl-[acp] <=> Octadecanoyl-[acyl-carrier protein]. (2E)-Octadecenoyl-[acp] + NADH + H+ <=> Octadecanoyl-[acyl-carrier protein] + NAD+ (R07765, EC 1.3.1.9). Catalysed by enoyl-[acyl-carrier protein] reductase I: JR347_09925; enoyl-[acyl-carrier protein] reductase II: JR347_02690.
Long-chain fatty acid => Long-chain acyl-CoA. ATP + Long-chain fatty acid + CoA <=> AMP + Diphosphate + Long-chain acyl-CoA (R00390, EC 6.2.1.3). Catalysed by long-chain-fatty-acid---CoA ligase: JR347_03395, JR347_11465.

[Other genes on the map]
JR347_15285: acyl carrier protein [K02078]
JR347_18075: acyl carrier protein [K02078]

This pathway is Fatty acid biosynthesis - Fulvivirga lutea.
KEGG pathway fuv00061
Class: Metabolism > Lipid metabolism

[Modules complete in this genome]
beta-Oxidation, acyl-CoA synthesis (M00086)
Fatty acid biosynthesis, initiation (M00082)
Fatty acid biosynthesis, elongation (M00083)
